Organism: Winogradskyella sediminis. Proteins placed by automatic annotation (unreviewed entries).

Member: tRNA (guanine(46)-N(7))-methyltransferase (EC 2.1.1.33). Genes: trmB (SAMN04489797_1222, A0A1H1QSL2)
  guanosine(46) in tRNA + S-adenosyl-L-methionine = N(7)-methylguanosine(46) in tRNA + S-adenosyl-L-homocysteine [RHEA:42708]

Pathway: N(7)-methylguanine-tRNA biosynthesis (trna modification) in Winogradskyella sediminis.
